# Lipid metabolism > sphingolipid biosynthesis > sphingolipid fatty acid 2-hydroxylase (FAH)

Organism: Chara braunii
Source: MapMan bin assignment (PLAZA 5.0)

Genes assigned to this bin (1):
- CBR_g34020

Identifier: 5.4.11
Parent bin: Lipid metabolism > sphingolipid biosynthesis
